Gamma-glutamyl cycle

Organism: Eragrostis tef
Source: Plant Reactome R-ETE-1119342

Inferred computationally, by protein orthology, from the curated rice pathway; names of forms and residue numbers follow that pathway's proteins.

Part of: Cofactor biosyntheses

Steps in order:

Reaction 1: 5-oxoprolinase (ATP-hydrolysing)
OPRO + H2O + ATP → L-Glu + Pi + ADP
Compartment: cytosol
Catalysed by: Homologues of Putative 5-oxoprolinase (LOC_Os01g73514), 5-oxoprolinase (ATP-hydrolyzing) activity (EC 3.5.2.9)
Where:
  OPRO = 5-oxo-L-prolinate
  L-Glu = L-glutamate(1-)
  Homologues of Putative 5-oxoprolinase (LOC_Os01g73514) = any of Et_1A_009099, Et_1B_013963
Next: step 2

Reaction 2: Glutamate--cysteine ligase
L-Cys + L-Glu + ATP → gGluCys + Pi + ADP
Compartment: cytosol
Catalysed by: Homologues of glutamate--cysteine ligase (LOC_OS05G03820.1), glutamate-cysteine ligase activity (EC 6.3.2.2)
Where:
  L-Cys = L-cysteine zwitterion
  gGluCys = L-gamma-glutamyl-L-cysteinate(1-)
  Homologues of glutamate--cysteine ligase (LOC_OS05G03820.1) = any of Et_9B_064610, Et_9A_062023
Next: step 3

Reaction 3: glutathione synthetase
gGluCys + ATP + Gly → GSH + Pi + ADP
Compartment: cytosol
Catalysed by: Glutathione synthase., glutathione synthase activity (EC 6.3.2.3)
Where:
  Gly = glycine zwitterion
  GSH = glutathionate(1-)
  Glutathione synthase. = any of Homologues of glutathione synthetase (LOC_OS12G34380.1), Homologues of glutathione synthetase (LOC_OS11G42350.1), Homologues of glutathione synthetase (LOC_OS12G16200.1)
  Homologues of glutathione synthetase (LOC_OS12G34380.1) = any of Et_10A_001754, Et_10B_003825
  Homologues of glutathione synthetase (LOC_OS11G42350.1) = any of Et_6B_049065, Et_6A_047044
  Homologues of glutathione synthetase (LOC_OS12G16200.1) = any of Et_10B_002863, Et_10A_000726

Members (10): Et_10A_000726, Et_10A_001754, Et_10B_002863, Et_10B_003825, Et_1A_009099, Et_1B_013963, Et_6A_047044, Et_6B_049065, Et_9A_062023, Et_9B_064610